Propanoate metabolism in Tropicimonas isoalkanivorans DSM 19548
Subsystem of EMBL GEMs Tropicimonas isoalkanivorans DSM 19548, a genome-scale metabolic model of Tropicimonas isoalkanivorans DSM 19548. It holds 3 reactions and 3 genes.
The model file names no subsystems; reactions are grouped by the subsystem or pathway that their identifiers have in BiGG, VMH, KEGG or MetaCyc, so a group may be only a fragment of its pathway.

- ATP + CoA + Propionate (n-C3:0) => AMP + Propanoyl-CoA + Diphosphate in the cytosol. Acetyl-CoA synthase (propionate) (EC 6.2.1.17), encoded by WP_093361223.1 or WP_093362846.1.
- ATP + Bicarbonate + Propanoyl-CoA => ADP + H+ + (S)-Methylmalonyl-CoA + Phosphate in the cytosol. Propionyl-CoA carboxylase (EC 6.4.1.3), encoded by WP_093360666.1.
- CoA + NAD+ + (S)-Methylmalonate semialdehyde => CO2 + NADH + Propanoyl-CoA in the cytosol. (S)-Methylmalonate semialdehyde:NAD+ oxidoreductase (CoA-propanoylating) (EC 1.2.1.27), no gene assigned.

Genes: WP_093361223.1, WP_093362846.1, WP_093360666.1